Organism: Capsicum annuum
Source: MapMan bin assignment (PLAZA 5.0)

Quality control (137):
CAN.G1008.2, CAN.G1008.43, CAN.G1089.10, CAN.G1156.35, CAN.G1192.1, CAN.G1199.11, CAN.G12.25, CAN.G12.27, CAN.G1218.23, CAN.G1228.28, CAN.G126.17, CAN.G126.31, CAN.G128.114, CAN.G128.131, CAN.G128.134, CAN.G128.95, CAN.G1280.19, CAN.G132.11, CAN.G133.15, CAN.G1336.3, CAN.G134.32, CAN.G1367.2, CAN.G1367.3, CAN.G1373.21, CAN.G1389.25,
CAN.G1393.19, CAN.G1397.2, CAN.G140.17, CAN.G143.47, CAN.G1433.2, CAN.G149.7, CAN.G1544.4, CAN.G1588.3, CAN.G164.15, CAN.G1661.28, CAN.G1715.10, CAN.G174.12, CAN.G181.18, CAN.G184.12, CAN.G186.60, CAN.G1921.2, CAN.G2025.1, CAN.G204.21, CAN.G204.27, CAN.G208.46, CAN.G209.2, CAN.G21.1, CAN.G2109.2, CAN.G241.18, CAN.G243.36,
CAN.G26.6, CAN.G270.13, CAN.G289.14, CAN.G303.38, CAN.G303.8, CAN.G305.15, CAN.G306.1, CAN.G309.20, CAN.G311.42, CAN.G311.47, CAN.G311.48, CAN.G337.156, CAN.G337.60, CAN.G338.51, CAN.G338.52, CAN.G339.21, CAN.G36.27, CAN.G365.3, CAN.G394.49, CAN.G394.87, CAN.G394.88, CAN.G394.89, CAN.G397.48, CAN.G407.57, CAN.G407.75,
CAN.G438.7, CAN.G46.4, CAN.G479.68, CAN.G480.7, CAN.G491.10, CAN.G491.11, CAN.G492.48, CAN.G5.5, CAN.G501.14, CAN.G504.42, CAN.G504.45, CAN.G523.54, CAN.G525.11, CAN.G529.55, CAN.G548.4, CAN.G564.12, CAN.G569.13, CAN.G569.17, CAN.G569.42, CAN.G581.9, CAN.G597.5, CAN.G60.3, CAN.G606.16, CAN.G606.34, CAN.G606.35,
CAN.G606.36, CAN.G606.37, CAN.G623.37, CAN.G624.16, CAN.G628.48, CAN.G63.6, CAN.G672.1, CAN.G696.1, CAN.G702.40, CAN.G74.14, CAN.G742.28, CAN.G756.18, CAN.G771.68, CAN.G786.17, CAN.G786.37, CAN.G790.44, CAN.G790.66, CAN.G798.12, CAN.G798.13, CAN.G8.10, CAN.G819.6, CAN.G843.37, CAN.G853.6, CAN.G853.9, CAN.G855.12,
CAN.G869.28, CAN.G888.19, CAN.G899.34, CAN.G901.2, CAN.G907.7, CAN.G947.5, CAN.G950.14, CAN.G959.20, CAN.G97.45, CAN.G981.34, CAN.G992.11, CAN.G993.38

Ubiquitin-proteasome system (676):
CAN.G10.6, CAN.G1002.17, CAN.G1002.7, CAN.G1003.14, CAN.G1003.6, CAN.G1005.3, CAN.G1008.16, CAN.G1008.25, CAN.G1013.10, CAN.G1014.48, CAN.G1018.13, CAN.G1019.4, CAN.G103.2, CAN.G1030.32, CAN.G1034.48, CAN.G1039.12, CAN.G1039.14, CAN.G1039.2, CAN.G104.12, CAN.G1041.28, CAN.G1041.43, CAN.G1051.1, CAN.G106.10, CAN.G1061.17, CAN.G1068.1,
CAN.G1075.17, CAN.G1075.25, CAN.G1075.27, CAN.G1076.13, CAN.G1076.32, CAN.G10790.1, CAN.G108.19, CAN.G1081.9, CAN.G1089.4, CAN.G1094.26, CAN.G1096.1, CAN.G1098.3, CAN.G1099.9, CAN.G11.17, CAN.G1102.2, CAN.G1110.9, CAN.G1119.8, CAN.G1121.1, CAN.G1121.3, CAN.G1121.5, CAN.G1121.7, CAN.G1121.8, CAN.G1126.16, CAN.G1126.21, CAN.G1126.40,
CAN.G1132.6, CAN.G1134.16, CAN.G1139.11, CAN.G1139.18, CAN.G1141.2, CAN.G1147.4, CAN.G1155.4, CAN.G1159.17, CAN.G1164.44, CAN.G1166.16, CAN.G1166.32, CAN.G1169.14, CAN.G118.13, CAN.G1181.14, CAN.G1184.7, CAN.G1186.43, CAN.G1194.17, CAN.G1197.1, CAN.G12.3, CAN.G1202.9, CAN.G1207.7, CAN.G1209.30, CAN.G1209.31, CAN.G1209.44, CAN.G1226.42,
CAN.G1227.21, CAN.G1231.31, CAN.G1231.33, CAN.G1239.3, CAN.G124.13, CAN.G1251.3, CAN.G1256.12, CAN.G1256.16, CAN.G1259.1, CAN.G1259.3, CAN.G1261.6, CAN.G1269.1, CAN.G1272.2, CAN.G1273.38, CAN.G1274.20, CAN.G1274.33, CAN.G128.104, CAN.G128.106, CAN.G128.107, CAN.G128.159, CAN.G128.51, CAN.G1281.6, CAN.G129.28, CAN.G1290.2, CAN.G1297.7,
CAN.G1310.9, CAN.G1311.2, CAN.G1313.1, CAN.G132.14, CAN.G132.15, CAN.G1330.41, CAN.G1332.3, CAN.G1334.5, CAN.G1335.2, CAN.G1335.6, CAN.G134.108, CAN.G1340.6, CAN.G135.66, CAN.G1351.2, CAN.G1352.10, CAN.G1352.11, CAN.G1358.15, CAN.G136.20, CAN.G1375.11, CAN.G138.5, CAN.G1382.5, CAN.G1398.5, CAN.G140.32, CAN.G140.35, CAN.G140.45,
CAN.G141.4, CAN.G1415.27, CAN.G1415.7, CAN.G1427.15, CAN.G143.44, CAN.G1437.10, CAN.G1437.4, CAN.G1443.9, CAN.G1455.4, CAN.G1456.1, CAN.G1459.15, CAN.G146.2, CAN.G1463.15, CAN.G1463.23, CAN.G1465.1, CAN.G1473.15, CAN.G1483.5, CAN.G1492.10, CAN.G1492.11, CAN.G1492.3, CAN.G1493.2, CAN.G1495.15, CAN.G1495.17, CAN.G150.6, CAN.G1522.10,
CAN.G1522.5, CAN.G1522.7, CAN.G1525.1, CAN.G154.3, CAN.G1540.1, CAN.G1544.10, CAN.G1544.8, CAN.G1551.3, CAN.G1565.8, CAN.G1569.10, CAN.G1569.11, CAN.G1569.12, CAN.G1569.8, CAN.G1569.9, CAN.G1571.6, CAN.G1577.14, CAN.G1579.16, CAN.G158.21, CAN.G1597.2, CAN.G160.47, CAN.G160.72, CAN.G1607.2, CAN.G161.3, CAN.G162.11, CAN.G162.111,
CAN.G162.144, CAN.G162.146, CAN.G162.155, CAN.G162.30, CAN.G1633.3, CAN.G1634.1, CAN.G1634.2, CAN.G1635.11, CAN.G1635.15, CAN.G1652.19, CAN.G1655.4, CAN.G1655.5, CAN.G1659.2, CAN.G1660.1, CAN.G1661.14, CAN.G1661.16, CAN.G1679.6, CAN.G1682.13, CAN.G1682.14, CAN.G1682.17, CAN.G1682.23, CAN.G1687.5, CAN.G1692.1, CAN.G1693.9, CAN.G17.11,
CAN.G170.102, CAN.G170.103, CAN.G170.17, CAN.G170.20, CAN.G170.21, CAN.G170.26, CAN.G170.61, CAN.G170.71, CAN.G170.72, CAN.G170.74, CAN.G170.77, CAN.G171.8, CAN.G1711.12, CAN.G1711.13, CAN.G1711.15, CAN.G1716.3, CAN.G172.2, CAN.G1736.4, CAN.G1755.4, CAN.G176.14, CAN.G176.9, CAN.G1767.2, CAN.G1767.3, CAN.G1777.4, CAN.G17857.1,
CAN.G1799.4, CAN.G1799.7, CAN.G18.8, CAN.G1801.9, CAN.G181.16, CAN.G181.19, CAN.G181.21, CAN.G181.22, CAN.G181.23, CAN.G1812.3, CAN.G1817.6, CAN.G183.21, CAN.G1830.6, CAN.G184.10, CAN.G184.11, CAN.G184.43, CAN.G184.45, CAN.G185.19, CAN.G185.24, CAN.G185.5, CAN.G1856.6, CAN.G186.13, CAN.G186.14, CAN.G186.3, CAN.G1861.3,
CAN.G187.10, CAN.G1870.4, CAN.G1888.1, CAN.G1904.1, CAN.G1904.4, CAN.G193.14, CAN.G193.8, CAN.G1965.13, CAN.G2.26, CAN.G2.27, CAN.G203.31, CAN.G203.32, CAN.G205.4, CAN.G206.125, CAN.G206.126, CAN.G206.144, CAN.G206.195, CAN.G206.198, CAN.G206.201, CAN.G206.204, CAN.G206.218, CAN.G206.57, CAN.G2075.9, CAN.G208.16, CAN.G208.17,
CAN.G209.5, CAN.G213.7, CAN.G215.13, CAN.G2177.13, CAN.G2177.14, CAN.G219.65, CAN.G22.40, CAN.G22.46, CAN.G222.162, CAN.G226.16, CAN.G226.20, CAN.G228.7, CAN.G233.2, CAN.G2331.2, CAN.G2440.1, CAN.G245.8, CAN.G248.31, CAN.G248.50, CAN.G2485.2, CAN.G25.1, CAN.G25.6, CAN.G253.7, CAN.G255.1, CAN.G256.20, CAN.G258.1,
CAN.G261.10, CAN.G263.4, CAN.G27.30, CAN.G2702.1, CAN.G273.18, CAN.G276.6, CAN.G279.27, CAN.G280.9, CAN.G282.11, CAN.G282.39, CAN.G284.16, CAN.G289.27, CAN.G289.31, CAN.G291.3, CAN.G3.18, CAN.G30.25, CAN.G305.29, CAN.G3054.2, CAN.G308.13, CAN.G309.14, CAN.G309.22, CAN.G310.6, CAN.G311.133, CAN.G314.6, CAN.G321.16,
CAN.G321.17, CAN.G321.32, CAN.G321.47, CAN.G321.65, CAN.G322.103, CAN.G322.107, CAN.G3221.1, CAN.G32228.1, CAN.G324.16, CAN.G324.6, CAN.G326.2, CAN.G327.1, CAN.G327.9, CAN.G328.5, CAN.G337.132, CAN.G337.66, CAN.G337.91, CAN.G351.6, CAN.G352.14, CAN.G354.18, CAN.G354.26, CAN.G354.46, CAN.G354.49, CAN.G354.51, CAN.G354.65,
CAN.G358.131, CAN.G358.25, CAN.G358.42, CAN.G358.69, CAN.G359.11, CAN.G359.6, CAN.G360.1, CAN.G363.36, CAN.G363.40, CAN.G37.9, CAN.G370.17, CAN.G370.33, CAN.G370.40, CAN.G371.118, CAN.G371.122, CAN.G371.123, CAN.G371.38, CAN.G375.46, CAN.G375.91, CAN.G376.11, CAN.G379.24, CAN.G38.8, CAN.G39.2, CAN.G394.101, CAN.G394.51,
CAN.G394.52, CAN.G396.10, CAN.G397.11, CAN.G397.37, CAN.G397.56, CAN.G40.1, CAN.G402.3, CAN.G410.27, CAN.G410.45, CAN.G411.41, CAN.G416.53, CAN.G424.14, CAN.G43.20, CAN.G438.90, CAN.G442.10, CAN.G442.7, CAN.G449.14, CAN.G45.10, CAN.G452.13, CAN.G452.8, CAN.G459.18, CAN.G459.43, CAN.G459.44, CAN.G46.5, CAN.G463.2,
CAN.G465.9, CAN.G468.7, CAN.G4685.1, CAN.G472.50, CAN.G472.54, CAN.G473.128, CAN.G473.33, CAN.G473.59, CAN.G473.64, CAN.G473.77, CAN.G475.43, CAN.G476.5, CAN.G478.1, CAN.G479.5, CAN.G481.2, CAN.G481.5, CAN.G481.53, CAN.G4837.1, CAN.G484.1, CAN.G484.34, CAN.G484.35, CAN.G484.58, CAN.G484.72, CAN.G484.74, CAN.G49.5,
CAN.G492.45, CAN.G492.74, CAN.G497.49, CAN.G5.24, CAN.G5.38, CAN.G5.42, CAN.G500.11, CAN.G500.22, CAN.G500.24, CAN.G500.25, CAN.G500.27, CAN.G500.29, CAN.G500.30, CAN.G500.31, CAN.G500.44, CAN.G500.8, CAN.G504.93, CAN.G522.3, CAN.G523.11, CAN.G523.30, CAN.G523.32, CAN.G523.66, CAN.G523.69, CAN.G523.70, CAN.G525.46,
CAN.G527.3, CAN.G532.2, CAN.G532.60, CAN.G532.89, CAN.G535.12, CAN.G5443.1, CAN.G546.2, CAN.G553.15, CAN.G553.19, CAN.G556.9, CAN.G56.16, CAN.G56.9, CAN.G562.2, CAN.G566.63, CAN.G567.103, CAN.G567.11, CAN.G567.12, CAN.G567.30, CAN.G567.38, CAN.G567.40, CAN.G567.54, CAN.G567.74, CAN.G568.6, CAN.G569.19, CAN.G574.1,
CAN.G574.2, CAN.G574.44, CAN.G575.102, CAN.G575.120, CAN.G575.16, CAN.G575.75, CAN.G58.20, CAN.G58.4, CAN.G58.47, CAN.G582.11, CAN.G583.10, CAN.G585.37, CAN.G588.111, CAN.G588.64, CAN.G588.70, CAN.G588.85, CAN.G588.90, CAN.G588.91, CAN.G589.1, CAN.G591.1, CAN.G599.3, CAN.G60.9, CAN.G606.50, CAN.G608.20, CAN.G61.18,
CAN.G614.2, CAN.G615.9, CAN.G62.15, CAN.G62.19, CAN.G62.29, CAN.G623.17, CAN.G623.46, CAN.G623.51, CAN.G623.67, CAN.G623.83, CAN.G623.87, CAN.G623.89, CAN.G623.93, CAN.G623.97, CAN.G623.99, CAN.G625.7, CAN.G625.71, CAN.G628.2, CAN.G628.3, CAN.G628.34, CAN.G628.50, CAN.G628.51, CAN.G628.64, CAN.G631.21, CAN.G631.3,
CAN.G633.2, CAN.G635.25, CAN.G65.109, CAN.G65.161, CAN.G65.177, CAN.G65.55, CAN.G651.14, CAN.G653.14, CAN.G664.5, CAN.G676.19, CAN.G676.70, CAN.G680.24, CAN.G682.5, CAN.G685.4, CAN.G685.8, CAN.G689.27, CAN.G689.29, CAN.G69.23, CAN.G694.13, CAN.G694.91, CAN.G697.2, CAN.G697.3, CAN.G702.35, CAN.G702.39, CAN.G707.5,
CAN.G713.4, CAN.G714.3, CAN.G714.4, CAN.G715.6, CAN.G723.31, CAN.G739.2, CAN.G74.26, CAN.G74.27, CAN.G74.28, CAN.G742.1, CAN.G742.34, CAN.G742.36, CAN.G745.9, CAN.G749.27, CAN.G749.39, CAN.G75.4, CAN.G755.19, CAN.G760.8, CAN.G765.18, CAN.G765.21, CAN.G765.37, CAN.G771.31, CAN.G771.53, CAN.G777.7, CAN.G778.4,
CAN.G78.147, CAN.G78.151, CAN.G78.56, CAN.G78.95, CAN.G781.30, CAN.G782.22, CAN.G782.27, CAN.G782.3, CAN.G785.4, CAN.G786.19, CAN.G786.36, CAN.G787.28, CAN.G79.38, CAN.G790.17, CAN.G790.50, CAN.G790.54, CAN.G790.75, CAN.G792.68, CAN.G8.3, CAN.G80.46, CAN.G809.65, CAN.G809.67, CAN.G812.34, CAN.G816.13, CAN.G82.10,
CAN.G82.16, CAN.G82.26, CAN.G829.2, CAN.G836.1, CAN.G836.8, CAN.G837.19, CAN.G837.29, CAN.G839.2, CAN.G841.6, CAN.G843.53, CAN.G851.39, CAN.G853.12, CAN.G853.31, CAN.G853.43, CAN.G855.55, CAN.G856.8, CAN.G859.9, CAN.G861.4, CAN.G862.52, CAN.G868.12, CAN.G869.30, CAN.G869.7, CAN.G874.23, CAN.G874.66, CAN.G874.69,
CAN.G884.8, CAN.G886.11, CAN.G888.1, CAN.G888.11, CAN.G888.3, CAN.G890.32, CAN.G900.46, CAN.G900.52, CAN.G905.38, CAN.G905.7, CAN.G908.2, CAN.G911.43, CAN.G919.39, CAN.G919.47, CAN.G926.4, CAN.G926.5, CAN.G93.23, CAN.G931.3, CAN.G943.10, CAN.G943.12, CAN.G943.15, CAN.G943.17, CAN.G943.20, CAN.G943.49, CAN.G943.7,
CAN.G945.10, CAN.G946.4, CAN.G947.38, CAN.G947.4, CAN.G949.1, CAN.G949.5, CAN.G949.9, CAN.G953.2, CAN.G953.5, CAN.G953.9, CAN.G955.3, CAN.G959.39, CAN.G96.3, CAN.G960.62, CAN.G961.3, CAN.G963.5, CAN.G964.26, CAN.G964.27, CAN.G982.13, CAN.G982.37, CAN.G986.48, CAN.G99.9, CAN.G990.4, CAN.G993.14, CAN.G993.15,
CAN.G998.19

Autophagy (46):
CAN.G100.28, CAN.G1007.9, CAN.G1041.23, CAN.G1080.4, CAN.G116.9, CAN.G1190.10, CAN.G1190.4, CAN.G1218.12, CAN.G1227.12, CAN.G123.2, CAN.G1333.13, CAN.G134.233, CAN.G1368.2, CAN.G140.48, CAN.G162.20, CAN.G1652.6, CAN.G1867.3, CAN.G1905.4, CAN.G194.11, CAN.G203.2, CAN.G229.32, CAN.G239.1, CAN.G303.63, CAN.G318.9, CAN.G330.5,
CAN.G337.142, CAN.G337.152, CAN.G338.32, CAN.G370.64, CAN.G404.61, CAN.G456.28, CAN.G458.8, CAN.G470.7, CAN.G472.58, CAN.G50.11, CAN.G502.28, CAN.G506.7, CAN.G569.4, CAN.G617.5, CAN.G638.71, CAN.G65.141, CAN.G689.28, CAN.G78.91, CAN.G787.12, CAN.G981.24, CAN.G993.20

Proteolysis (522):
CAN.G1.33, CAN.G1.47, CAN.G100.80, CAN.G1001.43, CAN.G1006.15, CAN.G1008.35, CAN.G1008.8, CAN.G1014.22, CAN.G1014.53, CAN.G1018.10, CAN.G1025.7, CAN.G1030.19, CAN.G1030.20, CAN.G1034.39, CAN.G1045.22, CAN.G1054.25, CAN.G1058.39, CAN.G1061.30, CAN.G1061.34, CAN.G1075.13, CAN.G108.33, CAN.G1081.5, CAN.G1088.2, CAN.G1098.2, CAN.G11.11,
CAN.G11.42, CAN.G112.23, CAN.G1126.26, CAN.G1131.6, CAN.G1132.8, CAN.G1134.24, CAN.G1139.5, CAN.G1143.38, CAN.G1145.1, CAN.G1146.3, CAN.G1156.34, CAN.G1156.41, CAN.G1169.1, CAN.G1190.1, CAN.G1190.13, CAN.G1194.18, CAN.G1194.6, CAN.G1194.7, CAN.G1194.8, CAN.G1222.10, CAN.G1222.11, CAN.G1222.12, CAN.G1222.15, CAN.G1222.16, CAN.G1222.7,
CAN.G1222.9, CAN.G1225.3, CAN.G1225.5, CAN.G1228.18, CAN.G123.8, CAN.G1231.20, CAN.G1239.1, CAN.G1241.8, CAN.G1241.9, CAN.G1246.3, CAN.G1248.17, CAN.G1252.3, CAN.G126.11, CAN.G1263.16, CAN.G1263.18, CAN.G1263.19, CAN.G1263.20, CAN.G1275.4, CAN.G128.158, CAN.G128.72, CAN.G128.73, CAN.G1280.2, CAN.G1286.1, CAN.G1286.2, CAN.G1293.4,
CAN.G13.11, CAN.G1302.1, CAN.G1310.6, CAN.G1312.9, CAN.G1318.14, CAN.G1330.6, CAN.G1337.25, CAN.G1337.26, CAN.G1337.28, CAN.G1340.13, CAN.G1343.21, CAN.G1349.14, CAN.G135.40, CAN.G1352.21, CAN.G1357.31, CAN.G136.18, CAN.G1360.9, CAN.G1363.7, CAN.G1367.5, CAN.G1374.5, CAN.G1374.6, CAN.G1375.4, CAN.G1375.5, CAN.G138.17, CAN.G1398.7,
CAN.G14.35, CAN.G14.40, CAN.G14.41, CAN.G1409.5, CAN.G1411.2, CAN.G1415.25, CAN.G1429.2, CAN.G143.59, CAN.G1432.15, CAN.G1433.10, CAN.G1435.12, CAN.G1456.9, CAN.G1459.9, CAN.G1463.8, CAN.G1483.1, CAN.G149.1, CAN.G1490.11, CAN.G1508.1, CAN.G151.8, CAN.G1513.2, CAN.G1513.6, CAN.G152.16, CAN.G1529.1, CAN.G154.3, CAN.G1577.12,
CAN.G159.13, CAN.G159.3, CAN.G1598.5, CAN.G160.53, CAN.G1609.9, CAN.G1611.12, CAN.G1611.13, CAN.G1618.10, CAN.G1618.14, CAN.G1618.15, CAN.G1618.16, CAN.G1618.18, CAN.G1618.2, CAN.G1618.3, CAN.G1618.4, CAN.G1618.5, CAN.G1618.8, CAN.G1618.9, CAN.G1631.6, CAN.G164.12, CAN.G165.28, CAN.G1669.10, CAN.G167.13, CAN.G1677.11, CAN.G170.64,
CAN.G170.65, CAN.G170.78, CAN.G1751.13, CAN.G1751.5, CAN.G1759.2, CAN.G1783.6, CAN.G1790.1, CAN.G1812.9, CAN.G183.1, CAN.G183.12, CAN.G183.14, CAN.G183.3, CAN.G183.5, CAN.G183.7, CAN.G1837.2, CAN.G1837.3, CAN.G184.86, CAN.G1858.8, CAN.G186.21, CAN.G187.5, CAN.G187.7, CAN.G1871.1, CAN.G1876.2, CAN.G1905.5, CAN.G1926.13,
CAN.G1954.2, CAN.G198.2, CAN.G1982.5, CAN.G1989.6, CAN.G1989.7, CAN.G2004.1, CAN.G2004.3, CAN.G2026.4, CAN.G206.27, CAN.G2073.1, CAN.G208.36, CAN.G208.65, CAN.G208.73, CAN.G21.23, CAN.G2119.1, CAN.G219.1, CAN.G219.82, CAN.G219.85, CAN.G219.87, CAN.G219.88, CAN.G219.90, CAN.G22.2, CAN.G222.60, CAN.G231.26, CAN.G231.27,
CAN.G231.28, CAN.G2376.2, CAN.G242.14, CAN.G242.3, CAN.G251.3, CAN.G257.105, CAN.G257.106, CAN.G257.110, CAN.G257.113, CAN.G2606.1, CAN.G264.13, CAN.G268.4, CAN.G27.58, CAN.G270.6, CAN.G271.8, CAN.G273.14, CAN.G273.15, CAN.G273.27, CAN.G277.4, CAN.G29.8, CAN.G295.5, CAN.G2968.1, CAN.G2968.2, CAN.G298.41, CAN.G30.16,
CAN.G303.17, CAN.G303.19, CAN.G303.20, CAN.G307.24, CAN.G3084.1, CAN.G309.48, CAN.G311.108, CAN.G311.115, CAN.G311.56, CAN.G321.51, CAN.G321.57, CAN.G322.115, CAN.G322.13, CAN.G322.14, CAN.G322.28, CAN.G324.21, CAN.G33.9, CAN.G344.1, CAN.G352.33, CAN.G354.52, CAN.G354.56, CAN.G355.12, CAN.G357.8, CAN.G358.138, CAN.G370.1,
CAN.G370.26, CAN.G370.60, CAN.G370.61, CAN.G370.67, CAN.G371.130, CAN.G371.16, CAN.G371.17, CAN.G371.18, CAN.G371.19, CAN.G371.37, CAN.G371.48, CAN.G371.53, CAN.G371.54, CAN.G371.55, CAN.G371.56, CAN.G371.68, CAN.G371.69, CAN.G371.70, CAN.G371.71, CAN.G371.72, CAN.G371.73, CAN.G371.74, CAN.G371.75, CAN.G38.3, CAN.G38.4,
CAN.G38.5, CAN.G38.6, CAN.G38.7, CAN.G388.62, CAN.G39.6, CAN.G392.1, CAN.G393.2, CAN.G397.45, CAN.G397.95, CAN.G4.5, CAN.G40.17, CAN.G407.49, CAN.G4113.1, CAN.G412.1, CAN.G419.6, CAN.G423.2, CAN.G423.41, CAN.G426.22, CAN.G43.30, CAN.G438.125, CAN.G438.126, CAN.G439.3, CAN.G446.7, CAN.G449.20, CAN.G450.6,
CAN.G469.1, CAN.G472.56, CAN.G478.10, CAN.G479.58, CAN.G481.6, CAN.G482.2, CAN.G483.1, CAN.G484.73, CAN.G486.3, CAN.G497.104, CAN.G499.4, CAN.G504.83, CAN.G504.97, CAN.G504.99, CAN.G517.25, CAN.G520.19, CAN.G523.100, CAN.G529.25, CAN.G542.7, CAN.G546.22, CAN.G546.23, CAN.G546.62, CAN.G546.63, CAN.G546.65, CAN.G546.66,
CAN.G546.70, CAN.G546.71, CAN.G546.72, CAN.G551.43, CAN.G56.8, CAN.G561.1, CAN.G561.10, CAN.G561.11, CAN.G561.2, CAN.G561.3, CAN.G561.4, CAN.G561.5, CAN.G561.6, CAN.G561.7, CAN.G561.8, CAN.G57.6, CAN.G572.5, CAN.G572.56, CAN.G572.8, CAN.G574.50, CAN.G58.25, CAN.G584.41, CAN.G584.45, CAN.G584.47, CAN.G584.48,
CAN.G584.51, CAN.G584.52, CAN.G584.53, CAN.G584.54, CAN.G584.56, CAN.G584.57, CAN.G584.58, CAN.G584.61, CAN.G585.18, CAN.G587.28, CAN.G587.57, CAN.G587.80, CAN.G588.106, CAN.G588.107, CAN.G588.108, CAN.G588.58, CAN.G5949.1, CAN.G595.2, CAN.G597.7, CAN.G608.21, CAN.G618.5, CAN.G619.10, CAN.G625.76, CAN.G625.86, CAN.G630.1,
CAN.G630.2, CAN.G630.3, CAN.G630.4, CAN.G630.51, CAN.G630.55, CAN.G632.3, CAN.G638.90, CAN.G64.23, CAN.G64.24, CAN.G641.12, CAN.G641.17, CAN.G641.57, CAN.G642.4, CAN.G642.6, CAN.G643.1, CAN.G644.48, CAN.G65.149, CAN.G65.204, CAN.G65.68, CAN.G65.69, CAN.G65.70, CAN.G65.71, CAN.G65.72, CAN.G651.3, CAN.G656.24,
CAN.G660.15, CAN.G663.8, CAN.G674.38, CAN.G675.4, CAN.G676.66, CAN.G676.67, CAN.G685.22, CAN.G691.27, CAN.G694.1, CAN.G694.19, CAN.G696.24, CAN.G696.25, CAN.G702.22, CAN.G702.24, CAN.G702.48, CAN.G710.47, CAN.G713.25, CAN.G714.1, CAN.G724.42, CAN.G724.46, CAN.G724.47, CAN.G724.48, CAN.G730.16, CAN.G730.38, CAN.G732.36,
CAN.G733.9, CAN.G74.22, CAN.G742.18, CAN.G744.18, CAN.G745.42, CAN.G755.14, CAN.G765.29, CAN.G765.30, CAN.G765.31, CAN.G765.32, CAN.G765.33, CAN.G765.34, CAN.G767.26, CAN.G769.7, CAN.G771.42, CAN.G774.62, CAN.G78.110, CAN.G785.6, CAN.G785.7, CAN.G786.29, CAN.G786.30, CAN.G790.72, CAN.G792.4, CAN.G797.1, CAN.G80.27,
CAN.G80.28, CAN.G806.7, CAN.G809.26, CAN.G809.79, CAN.G81.9, CAN.G825.39, CAN.G828.1, CAN.G831.4, CAN.G836.72, CAN.G843.23, CAN.G843.25, CAN.G848.1, CAN.G851.22, CAN.G851.32, CAN.G851.33, CAN.G855.56, CAN.G859.1, CAN.G861.36, CAN.G861.38, CAN.G861.39, CAN.G861.40, CAN.G861.43, CAN.G862.51, CAN.G874.30, CAN.G874.31,
CAN.G874.32, CAN.G883.1, CAN.G888.17, CAN.G888.18, CAN.G890.38, CAN.G890.40, CAN.G9.21, CAN.G900.3, CAN.G905.21, CAN.G909.10, CAN.G909.11, CAN.G909.13, CAN.G909.7, CAN.G909.8, CAN.G911.5, CAN.G911.7, CAN.G915.2, CAN.G915.6, CAN.G916.1, CAN.G92.15, CAN.G92.23, CAN.G9223.1, CAN.G929.11, CAN.G929.13, CAN.G929.14,
CAN.G929.15, CAN.G929.3, CAN.G929.4, CAN.G929.5, CAN.G929.6, CAN.G929.7, CAN.G929.8, CAN.G929.9, CAN.G933.11, CAN.G939.22, CAN.G943.1, CAN.G954.6, CAN.G956.3, CAN.G975.13, CAN.G98.29, CAN.G981.15, CAN.G982.30, CAN.G992.12, CAN.G992.13, CAN.G999.5, CAN.G999.6, CAN.G999.7

Repair (1):
CAN.G126.92

MapMan bin: Protein homeostasis
Identifier: 19
Child terms with annotated genes: Protein homeostasis > protein quality control (137); Protein homeostasis > ubiquitin-proteasome system (676); Protein homeostasis > autophagy (46); Protein homeostasis > proteolysis (522); Protein homeostasis > protein repair (1)
